A KEGG organism pathway
Organism: Sulfonitrofixus jiaomeiensis (Prokaryotes > Bacteria > Campylobacterota > Sulfonitrofixus)
Derived from the reference map by orthology, which does not show that the pathway is active here.
Only part of this genome's gene assignments is listed here.

[Interactions and regulation (reference wiring, genes placed by orthology)]
- Orthophosphate is linked to the complex of pstA + pstC + pstS (relation type not given).
- Molybdate is linked to modA (relation type not given).
- Lipopolysaccharide is linked to lptB (relation type not given).
- Vitamin B12 is linked to WCY20_12580 [btuF] (relation type not given).

[Genes]
- modA (WCY20_00195): molybdate ABC transporter substrate-binding protein [K02020]
- pstC (WCY20_00045): phosphate transport system permease protein [K02037]
- pstA (WCY20_00040): phosphate transport system permease protein [K02038]
- pstS (WCY20_00070): phosphate transport system substrate-binding protein [K02040]
- WCY20_12580: helical backbone metal receptor [K06858]
- lptB (WCY20_07780): lipopolysaccharide export system ATP-binding protein [K06861; EC 7.5.2.5]
- WCY20_06420: type I secretion system permease/ATPase [K12541]
- WCY20_08330: type I secretion system permease/ATPase [K12541]

The pathway described above: ABC transporters - Sulfonitrofixus jiaomeiensis
KEGG pathway sji02010
Class: Environmental Information Processing > Membrane transport
